# Sesquiterpenoid and triterpenoid biosynthesis - Planococcus rifietoensis
KEGG pathway prt00909
Organism: Planococcus rifietoensis (Prokaryotes > Bacteria > Bacilli > Planococcus)
Projected from a reference pathway through KEGG orthologs, so not all of it need apply to this organism.
Class: Metabolism > Metabolism of terpenoids and polyketides

[Reactions]
- trans,trans-Farnesyl diphosphate => Presqualene diphosphate. 2 trans,trans-Farnesyl diphosphate <=> Diphosphate + Presqualene diphosphate (R00702, EC 2.5.1.21). Catalysed by farnesyl-diphosphate farnesyltransferase: AUC31_07615.
- Presqualene diphosphate => Squalene. Presqualene diphosphate + NADPH + H+ <=> Diphosphate + Squalene + NADP+ (R02872, EC 2.5.1.21). Catalysed by farnesyl-diphosphate farnesyltransferase: AUC31_07615.
